CDP-diacylglycerol biosynthesis in Mycobacterium rhizamassiliense

Class: Phospholipid metabolism. Proteins placed by automatic annotation (unreviewed entries).

Sub-pathway: CDP-diacylglycerol from sn-glycerol 3-phosphate
Step 3 of 3: phosphatidate cytidylyltransferase (EC 2.7.7.41). Genes: MRAB57_5410 (A0A2U3P1C5)
  a 1,2-diacyl-sn-glycero-3-phosphate + CTP + H(+) = a CDP-1,2-diacyl-sn-glycerol + diphosphate [RHEA:16229]
